Fatty acids biosynthesis in Pararhodospirillum photometricum DSM 122

Genome GCF_000284415.1 (Alphaproteobacteria); 15 of 15 orthologous groups present.

- AccA, Acetyl-CoA carboxylase alpha subunit (COG0825; EC 6.4.1.2): RSPPHO_RS00745 (WP_041796223.1, 317 aa)
- AccB, Biotin carboxyl carrier protein (COG0511): RSPPHO_RS05315 (WP_014414241.1, 150 aa)
- AccC, Biotin carboxylase (COG0439; EC 6.3.4.14): RSPPHO_RS05320 (WP_041794411.1, 448 aa)
- AccD, Acetyl-CoA carboxylase beta subunit (COG0777; EC 6.4.1.2): RSPPHO_RS12380 (WP_081581754.1, 327 aa)
- FabD, Malonyl CoA-acyl carrier protein transacylase (COG0331; EC 2.3.1.39): RSPPHO_RS07340 (WP_014414634.1, 315 aa)
- FabH, 3-oxoacyl-[acyl-carrier-protein] synthase III (COG0332; EC 2.3.1.41;EC 2.3.1.180): RSPPHO_RS04955 (WP_014414170.1, 324 aa), RSPPHO_RS07260 (WP_041794711.1, 329 aa)
- FabG, 3-oxoacyl-[acyl-carrier-protein] reductase (COG1028; EC 1.1.1.100): RSPPHO_RS04870 (WP_041794304.1, 278 aa), RSPPHO_RS05395 (WP_041794434.1, 263 aa), RSPPHO_RS06025 (WP_014414374.1, 1112 aa), RSPPHO_RS07335 (WP_014414633.1, 245 aa), RSPPHO_RS07560 (WP_014414681.1, 237 aa), RSPPHO_RS07955 (WP_014414755.1, 242 aa), RSPPHO_RS11910 (WP_014415480.1, 268 aa), RSPPHO_RS11940 (WP_041795312.1, 266 aa), RSPPHO_RS13020 (WP_041795510.1, 242 aa), RSPPHO_RS16790 (WP_041796106.1, 256 aa)
- FabA, 3-hydroxymyristoyl/3-hydroxydecanoyl-[acyl carrier protein] dehydratase (COG0764; EC 4.2.1.59): RSPPHO_RS00990 (WP_014413421.1, 163 aa)
- FabI, Enoyl-[acyl-carrier-protein] reductase (COG0623; EC 1.3.1.9): RSPPHO_RS00460 (WP_041793617.1, 279 aa)
- FabB, 3-oxoacyl-[acyl-carrier-protein] synthase (COG0304; EC 2.3.1.41): RSPPHO_RS06035 (WP_014414376.1, 412 aa), RSPPHO_RS15045 (WP_041795777.1, 402 aa)
- PaaJ, Acetyl-CoA acetyltransferase (COG0183; EC 2.3.1.9): RSPPHO_RS02810 (WP_041793885.1, 381 aa), RSPPHO_RS13015 (WP_014415678.1, 390 aa), RSPPHO_RS15020 (WP_041795769.1, 378 aa)
- FadB, 3-hydroxyacyl-CoA dehydrogenase (COG1250; EC 1.1.1.35): RSPPHO_RS03560 (WP_014413912.1, 290 aa), RSPPHO_RS15015 (WP_041795767.1, 773 aa)
- CaiD, Enoyl-CoA hydratase/carnithine racemase (COG1024; EC 4.2.1.17;EC 4.2.1.149): RSPPHO_RS01035 (WP_014413430.1, 259 aa), RSPPHO_RS03835 (WP_041794048.1, 261 aa), RSPPHO_RS07285 (WP_014414622.1, 258 aa), RSPPHO_RS08445 (WP_051013766.1, 271 aa), RSPPHO_RS10865 (WP_014415293.1, 338 aa), RSPPHO_RS12255 (WP_014415552.1, 263 aa), RSPPHO_RS14055 (WP_014415874.1, 276 aa), RSPPHO_RS15015 (WP_041795767.1, 773 aa)
- CaiA, Acyl-CoA dehydrogenase (COG1960; EC 1.3.99.-): RSPPHO_RS03515 (WP_041794003.1, 563 aa), RSPPHO_RS10860 (WP_014415292.1, 379 aa), RSPPHO_RS11930 (WP_041795306.1, 395 aa), RSPPHO_RS13965 (WP_014415855.1, 388 aa), RSPPHO_RS14070 (WP_014415877.1, 525 aa), RSPPHO_RS15010 (WP_014416066.1, 594 aa), RSPPHO_RS15460 (WP_014416147.1, 588 aa)
- AcpP, Acyl carrier protein (COG0236): RSPPHO_RS06030 (WP_014414375.1, 89 aa), RSPPHO_RS07330 (WP_014414632.1, 78 aa), RSPPHO_RS15050 (WP_014416075.1, 83 aa)
